Organism: Parapedobacter koreensis. Proteins placed by automatic annotation (unreviewed entries).

Sub-pathway: glycine from L-serine
Step 1 of 1: glycine hydroxymethyltransferase (EC 2.1.2.1). Genes: glyA (SAMN05421740_101500, A0A1H7G224)
  (6R)-5,10-methylene-5,6,7,8-tetrahydrofolate + glycine + H2O = (6S)-5,6,7,8-tetrahydrofolate + L-serine [RHEA:15481]

Pathway: glycine biosynthesis (amino-acid biosynthesis) in Parapedobacter koreensis.
